A KEGG organism pathway
Organism: Pyrenophora teres (Eukaryotes > Fungi > Ascomycetes > Dothideomycetes)
The steps and any description are KEGG's general ones. This genome's genes are matched to them by orthology.

Interactions and regulation (reference wiring, genes placed by orthology)
* PTT_10041 [TELO2] activates PTT_05759 [ATR].
* The complex of PTT_16345 [BLM] + PTT_04456 [NCE4] + PTT_06616 [TOP3] binds PTT_15345 [RFA1]/PTT_20305 [RFA2]/PTT_07640 [RPA3].
* PTT_17384 [FAN1] activates the complex of PTT_16542 [MLH1] + PTT_19873 [PMS2].

Genes
* PTT_13248: hypothetical protein [K02350; EC 2.7.7.7]
* PTT_06616: hypothetical protein [K03165; EC 5.6.2.1]
* PTT_07693: hypothetical protein [K03509; EC 2.7.7.7]
* PTT_10695: hypothetical protein [K03510; EC 2.7.7.7]
* PTT_09519: hypothetical protein [K03511; EC 2.7.7.7]
* PTT_20328: DNA repair protein REV1 [K03515; EC 2.7.7.-]
* PTT_08944: hypothetical protein [K04482]
* PTT_09464: hypothetical protein [K04482]
* PTT_05759: hypothetical protein [K06640; EC 2.7.11.1]
* PTT_15345: replication factor A1 [K07466]
* PTT_16542: DNA mismatch repair protein MLH1 [K08734]
* PTT_20305: replication factor A2 [K10739]
* PTT_07640: replication factor A3 [K10740]
* PTT_19608: DNA excision repair protein ERCC-4 [K10848; EC 3.1.-.-]
* PTT_19873: DNA mismatch repair protein PMS2 [K10858]
* PTT_16345: hypothetical protein [K10901; EC 5.6.2.4]
* PTT_10041: telomere length regulation protein [K11137]
* PTT_18988: centromere protein S [K11511]
* PTT_07708: structure-specific endonuclease subunit SLX1 [K15078; EC 3.6.1.-]
* PTT_19170: WD repeat-containing protein 48 [K15361]
* PTT_17384: hypothetical protein [K15363; EC 3.1.21.-, 3.1.4.1]
* PTT_04456: RecQ-mediated genome instability protein 1 [K15364]

This pathway is Fanconi anemia pathway - Pyrenophora teres.
KEGG pathway pte03460
Class: Genetic Information Processing > Replication and repair
